Biosynthesis of various antibiotics - Bradyrhizobium oligotrophicum
KEGG pathway aol00998
Organism: Bradyrhizobium oligotrophicum (Prokaryotes > Bacteria > Alphaproteobacteria > Bradyrhizobium)
Derived from the reference map by orthology, which does not show that the pathway is active here.
Class: Metabolism > Biosynthesis of other secondary metabolites

[Reactions]
  Anthraniloyl-CoA => 2-Methylquinolin-4-ol. Anthraniloyl-CoA + 2 Malonyl-CoA <=> 2-Methylquinolin-4-ol + 3 CO2 + 3 CoA (R12049, EC 2.3.1.-). Catalysed by acyl carrier protein: S58_41770, S58_55200.
  Phosphoenolpyruvate <=> 3-Phosphonopyruvate (R00661, EC 5.4.2.9). Catalysed by phosphoenolpyruvate phosphomutase: S58_09510.
  3-Phosphonopyruvate => Phosphonoacetaldehyde. 3-Phosphonopyruvate <=> Phosphonoacetaldehyde + CO2 (R04053, EC 4.1.1.82). Catalysed by phosphonopyruvate decarboxylase: S58_09490.
